Molybdopterin biosynthesis in Glycomyces harbinensis

Class: Cofactor biosynthesis. Proteins placed by automatic annotation (unreviewed entries).

Member: molybdopterin molybdotransferase (EC 2.10.1.1). Genes: SAMN05216270_10888 (A0A1G6Y2C4), SAMN05216270_11074 (A0A1G6Z7T4)
  adenylyl-molybdopterin + molybdate = Mo-molybdopterin + AMP + H(+) [RHEA:35047]
Member: GTP 3',8-cyclase (EC 4.1.99.22). Genes: moaA (SAMN05216270_12351, A0A1G7D7M1)
  GTP + AH2 + S-adenosyl-L-methionine = (8S)-3',8-cyclo-7,8-dihydroguanosine 5'-triphosphate + 5'-deoxyadenosine + L-methionine + A + H(+) [RHEA:49576]
Member: cyclic pyranopterin monophosphate synthase (EC 4.6.1.17). Genes: SAMN05216270_10886 (A0A1G6Y453)
  (8S)-3',8-cyclo-7,8-dihydroguanosine 5'-triphosphate = cyclic pyranopterin phosphate + diphosphate [RHEA:49580]
